Pentose phosphate pathway in Megasphaera elsdenii DSM 20460

Genome GCF_003010495.1 (Negativicutes); 4 of 8 orthologous groups present.

- Gnd, 6-phosphogluconate dehydrogenase (COG0362; EC 1.1.1.44): C6362_RS09900 (WP_014016809.1, 470 aa)
  6-phospho-D-gluconate + NADP(+) = D-ribulose 5-phosphate + CO2 + NADPH
- Rpe, Ribulose-5-phosphate 3-epimerase (COG0036; EC 5.1.3.1): C6362_RS10455 (WP_014016700.1, 214 aa)
  D-ribulose 5-phosphate = D-xylulose 5-phosphate
- RpiB, Ribose 5-phosphate isomerase B (COG0698; EC 5.3.1.6): C6362_RS08220 (WP_014017127.1, 145 aa)
  aldehydo-D-ribose 5-phosphate = D-ribulose 5-phosphate
- TktA, Transketolase (COG0021; EC 2.2.1.1): C6362_RS06265 (WP_014015885.1, 663 aa)
  D-sedoheptulose 7-phosphate + D-glyceraldehyde 3-phosphate = aldehydo-D-ribose 5-phosphate + D-xylulose 5-phosphate
Not found in this genome: Zwf (COG0364), Pgl (COG0363), RpiA (COG0120), TalB (COG0176)
